Pathway: Glyoxylate and dicarboxylate metabolism - Methanothermobacter thermautotrophicus
KEGG pathway mth00630
Organism: Methanothermobacter thermautotrophicus (Prokaryotes > Archaea > Methanobacteriota > Methanothermobacter)
Derived from the reference map by orthology, which does not show that the pathway is active here.
Class: Metabolism > Carbohydrate metabolism

Reactions
- Acetyl-CoA => Acetoacetyl-CoA. 2 Acetyl-CoA <=> CoA + Acetoacetyl-CoA (R00238, EC 2.3.1.9). Catalysed by acetyl-CoA C-acetyltransferase: MTH_793.
- 2-Phosphoglycolate => Glycolate. 2-Phosphoglycolate + H2O <=> Glycolate + Orthophosphate (R01334, EC 3.1.3.18). Catalysed by phosphoglycolate phosphatase: MTH_1071.
- Glycine => L-Serine. 5,10-Methylenetetrahydrofolate + Glycine + H2O <=> Tetrahydrofolate + L-Serine (R00945, EC 2.1.2.1). Catalysed by glycine hydroxymethyltransferase: MTH_1380.
- Glycine => Ammonia. Glycine + Tetrahydrofolate + NAD+ <=> 5,10-Methylenetetrahydrofolate + Ammonia + CO2 + NADH + H+ (R01221, EC 1.4.1.27). Catalysed by dihydrolipoyl dehydrogenase: MTH_1648.
- (S)-Malate <=> Oxaloacetate. (S)-Malate + NAD+ <=> Oxaloacetate + NADH + H+ (R00342, EC 1.1.1.37). Catalysed by malate dehydrogenase: MTH_188.
- L-Glutamate => L-Glutamine. ATP + L-Glutamate + Ammonia <=> ADP + Orthophosphate + L-Glutamine (R00253, EC 6.3.1.2). Catalysed by glutamine synthetase: MTH_1570.
- Acetate => Acetyl-CoA. ATP + Acetate + CoA <=> AMP + Diphosphate + Acetyl-CoA (R00235, EC 6.2.1.1). Catalysed by acetyl-CoA synthetase: MTH_217, MTH_701.

Compounds on the reference map, across all species
Oxygen; CO2; Ammonia; Pyruvate; Acetyl-CoA; L-Glutamate; 2-Oxoglutarate; Hydrogen peroxide; Acetate; Oxaloacetate; Glycine; Succinate; Glyoxylate; Formate; L-Glutamine; L-Serine; Succinyl-CoA; Propanoyl-CoA; Glycerone phosphate; Butanoyl-CoA; (S)-Malate; Citrate; Glycolate; Hydroxypyruvate; 3-Phospho-D-glycerate; Oxalate; D-Glycerate; Glycolaldehyde; Isocitrate; Oxalyl-CoA; Acetoacetyl-CoA; cis-Aconitate; meso-Tartaric acid; 2-Phospho-D-glycerate; (S)-Methylmalonyl-CoA; Formyl-CoA; Crotonoyl-CoA; Pentanoyl-CoA; (R,R)-Tartaric acid; Dihydroxyfumarate; 2-Phosphoglycolate; 4-Hydroxy-2-oxoglutarate; 2-Hydroxy-3-oxopropanoate; D-Ribulose 1,5-bisphosphate; (R)-Methylmalonyl-CoA; Ethylene glycol; Mesaconate; 3-Ethylmalate; 3-Oxalomalate; 3-Propylmalate; Formyl phosphate; 2-Hydroxy-3-oxoadipate; 2-Hydroxy-3-oxosuccinate; trans-2,3-Epoxysuccinate; (R)-3-Hydroxybutanoyl-CoA; L-threo-3-Methylaspartate; L-Malyl-CoA; L-erythro-3-Methylmalyl-CoA; 2-Methylfumaryl-CoA; N-Formylderivatives; (2S)-Ethylmalonyl-CoA; (2S)-Methylsuccinyl-CoA; (2R)-Ethylmalonyl-CoA; D-Ribulose 1-phosphate

Related pathways
- Glycolysis / Gluconeogenesis; Citrate cycle (TCA cycle); Pentose phosphate pathway; Fatty acid degradation; Purine metabolism; Alanine, aspartate and glutamate metabolism; Glycine, serine and threonine metabolism; Pyruvate metabolism; Carbon fixation by Calvin cycle; Vitamin B6 metabolism; Nitrogen metabolism
